Riboflavin biosynthesis in Mucor lusitanicus CBS 277.49

Class: Cofactor biosynthesis. Proteins placed by automatic annotation (unreviewed entries).

Sub-pathway: 2-hydroxy-3-oxobutyl phosphate from D-ribulose 5-phosphate
Step 1 of 1: 3,4-dihydroxy-2-butanone-4-phosphate synthase (EC 4.1.99.12). Genes: MUCCIDRAFT_156697 (A0A168JD17)
  D-ribulose 5-phosphate = (2S)-2-hydroxy-3-oxobutyl phosphate + formate + H(+) [RHEA:18457]

Sub-pathway: riboflavin from 2-hydroxy-3-oxobutyl phosphate and 5-amino-6-(D-ribitylamino)uracil
Step 1 of 2: 6,7-dimethyl-8-ribityllumazine synthase (EC 2.5.1.78). Genes: MUCCIDRAFT_149190 (A0A162YKH6)
  (2S)-2-hydroxy-3-oxobutyl phosphate + 5-amino-6-(D-ribitylamino)uracil = 6,7-dimethyl-8-(1-D-ribityl)lumazine + phosphate + 2 H2O + H(+) [RHEA:26152]
